A KEGG organism pathway
Organism: Cereibacter azotoformans (Prokaryotes > Bacteria > Alphaproteobacteria > Cereibacter)
Genes are placed on KEGG's reference pathway by orthology. The organism may not use every step.

Reaction sequence 1
1. D-Fructose 6-phosphate => D-Glucosamine 6-phosphate. L-Glutamine + D-Fructose 6-phosphate <=> L-Glutamate + D-Glucosamine 6-phosphate (R00768, EC 2.6.1.16). Catalysed by glutamine---fructose-6-phosphate transaminase (isomerizing): glmS (LV780_08980), glmS (LV780_19670).
2. D-Glucosamine 6-phosphate <=> alpha-D-Glucosamine 1-phosphate. alpha-D-Glucosamine 1-phosphate <=> D-Glucosamine 6-phosphate (R02060, EC 5.4.2.10). Catalysed by phosphoglucosamine mutase: glmM (LV780_02965).
3. alpha-D-Glucosamine 1-phosphate => N-Acetyl-alpha-D-glucosamine 1-phosphate. Acetyl-CoA + alpha-D-Glucosamine 1-phosphate <=> CoA + N-Acetyl-alpha-D-glucosamine 1-phosphate (R05332, EC 2.3.1.157). Catalysed by bifunctional UDP-N-acetylglucosamine pyrophosphorylase / glucosamine-1-phosphate N-acetyltransferase: glmU (LV780_08975).
4. N-Acetyl-alpha-D-glucosamine 1-phosphate => UDP-N-acetyl-alpha-D-glucosamine. UTP + N-Acetyl-alpha-D-glucosamine 1-phosphate <=> Diphosphate + UDP-N-acetyl-alpha-D-glucosamine (R00416, EC 2.7.7.23). Catalysed by bifunctional UDP-N-acetylglucosamine pyrophosphorylase / glucosamine-1-phosphate N-acetyltransferase: glmU.
5. UDP-N-acetyl-alpha-D-glucosamine => UDP-N-acetyl-3-(1-carboxyvinyl)-D-glucosamine. Phosphoenolpyruvate + UDP-N-acetyl-alpha-D-glucosamine <=> UDP-N-acetyl-3-(1-carboxyvinyl)-D-glucosamine + Orthophosphate (R00660, EC 2.5.1.7). Catalysed by UDP-N-acetylglucosamine 1-carboxyvinyltransferase: murA (LV780_02665).
6. UDP-N-acetyl-3-(1-carboxyvinyl)-D-glucosamine => UDP-N-acetylmuramate. UDP-N-acetylmuramate + NAD+ <=> UDP-N-acetyl-3-(1-carboxyvinyl)-D-glucosamine + NADH + H+ (R03191, EC 1.3.1.98). Catalysed by UDP-N-acetylmuramate dehydrogenase: murB (LV780_03205). Alternatively: UDP-N-acetylmuramate + NADP+ <=> UDP-N-acetyl-3-(1-carboxyvinyl)-D-glucosamine + NADPH + H+ (R03192, EC 1.3.1.98). Catalysed by UDP-N-acetylmuramate dehydrogenase: murB.

Reaction sequence 2
1. alpha-D-Glucose => alpha-D-Glucose 6-phosphate. ATP + alpha-D-Glucose <=> ADP + alpha-D-Glucose 6-phosphate (R01786, EC 2.7.1.2). Catalysed by glucokinase: LV780_05365.
2. alpha-D-Glucose 6-phosphate <=> D-Glucose 1-phosphate. D-Glucose 1-phosphate <=> alpha-D-Glucose 6-phosphate (R00959, EC 5.4.2.2). Catalysed by phosphoglucomutase: LV780_05325.
3. D-Glucose 1-phosphate <=> UDP-glucose. UTP + D-Glucose 1-phosphate <=> Diphosphate + UDP-glucose (R00289, EC 2.7.7.9). Catalysed by UTP--glucose-1-phosphate uridylyltransferase: LV780_08680, galU (LV780_14285), LV780_20055.

Reaction sequence 3
1. UDP-glucose => UDP-glucuronate. UDP-glucose + H2O + 2 NAD+ <=> UDP-glucuronate + 2 NADH + 2 H+ (R00286, EC 1.1.1.22). Catalysed by UDPglucose 6-dehydrogenase: LV780_02600, LV780_20060.
2. UDP-glucuronate => UDP-D-xylose. UDP-glucuronate <=> UDP-D-xylose + CO2 (R01384, EC 4.1.1.35). Catalysed by UDP-glucuronate decarboxylase: LV780_06065, LV780_11060.
3. UDP-D-xylose <=> UDP-L-arabinose. UDP-L-arabinose <=> UDP-D-xylose (R01473, EC 5.1.3.5). Catalysed by UDP-arabinose 4-epimerase: galE (LV780_06070).

Reaction sequence 4
1. D-Fructose 6-phosphate <=> D-Mannose 6-phosphate. D-Mannose 6-phosphate <=> D-Fructose 6-phosphate (R00772, EC 5.3.1.8). Catalysed by mannose-1-phosphate guanylyltransferase / mannose-6-phosphate isomerase: LV780_20045.
2. D-Mannose 6-phosphate <=> D-Mannose 1-phosphate (R01818, EC 5.4.2.8). Catalysed by phosphomannomutase: LV780_20050.
3. D-Mannose 1-phosphate <=> GDP-mannose. GTP + D-Mannose 1-phosphate <=> Diphosphate + GDP-mannose (R00885, EC 2.7.7.13). Catalysed by mannose-1-phosphate guanylyltransferase / mannose-6-phosphate isomerase: LV780_20045.

Reaction sequence 5 (genes listed for only part of it)
1. 1,6-Anhydro-N-acetyl-beta-muramate => N-Acetylmuramic acid 6-phosphate. ATP + 1,6-Anhydro-N-acetyl-beta-muramate + H2O <=> ADP + N-Acetylmuramic acid 6-phosphate (R12755, EC 2.7.1.170). Catalysed by anhydro-N-acetylmuramic acid kinase: LV780_03970.
2. N-Acetylmuramic acid 6-phosphate => N-Acetylmuramate. Reaction R11785. No gene is listed for this step.
3. N-Acetylmuramate => N-Acetylmuramic acid alpha-1-phosphate. N-Acetylmuramate + ATP <=> N-Acetylmuramic acid alpha-1-phosphate + ADP (R11024, EC 2.7.1.221). Catalysed by N-acetylmuramate 1-kinase: LV780_13095.
4. N-Acetylmuramic acid alpha-1-phosphate => UDP-N-acetylmuramate. N-Acetylmuramic acid alpha-1-phosphate + UTP <=> UDP-N-acetylmuramate + Diphosphate (R11025, EC 2.7.7.99). Catalysed by N-acetyl-alpha-D-muramate 1-phosphate uridylyltransferase: LV780_13100.

Further reactions
N-Acetyl-D-glucosamine => N-Acetyl-D-glucosamine 6-phosphate. ATP + N-Acetyl-D-glucosamine <=> ADP + N-Acetyl-D-glucosamine 6-phosphate (R01201, EC 2.7.1.59). Catalysed by N-acetylglucosamine kinase: LV780_13960.
UDP-glucuronate <=> UDP-D-galacturonate (R01385, EC 5.1.3.6). Catalysed by UDP-glucuronate 4-epimerase: LV780_19775, LV780_20065.
UDP-glucose <=> UDP-alpha-D-galactose (R00291, EC 5.1.3.2). Catalysed by UDP-glucose 4-epimerase: galE (LV780_02605), LV780_18525, galE (LV780_19675).
N-Acetyl-D-glucosamine 6-phosphate => D-Glucosamine 6-phosphate. N-Acetyl-D-glucosamine 6-phosphate + H2O <=> D-Glucosamine 6-phosphate + Acetate (R02059, EC 3.5.1.25). Catalysed by N-acetylglucosamine-6-phosphate deacetylase: nagA (LV780_14390).
N-Acetyl-D-glucosamine => N-Acetyl-alpha-D-glucosamine 1-phosphate. N-Acetyl-D-glucosamine + ATP <=> N-Acetyl-alpha-D-glucosamine 1-phosphate + ADP (R08968, EC 2.7.1.162, 2.7.1.-). Catalysed by N-acetylmuramate 1-kinase: LV780_13095.
Chitobiose => N-Acetyl-D-glucosamine. Chitobiose + H2O <=> 2 N-Acetyl-D-glucosamine (R00022, EC 3.2.1.52). Catalysed by beta-N-acetylhexosaminidase: LV780_03885.
alpha-D-Glucose 6-phosphate <=> beta-D-Fructose 6-phosphate (R02740, EC 5.3.1.9). Catalysed by glucose-6-phosphate isomerase: pgi (LV780_07865).
alpha-D-Glucose 6-phosphate <=> D-Fructose 6-phosphate (R13199, EC 5.3.1.9). Catalysed by glucose-6-phosphate isomerase: pgi.
D-Glucose 1-phosphate <=> ADP-glucose. ATP + D-Glucose 1-phosphate <=> Diphosphate + ADP-glucose (R00948, EC 2.7.7.27). Catalysed by glucose-1-phosphate adenylyltransferase: glgC (LV780_05310), LV780_10250.
D-Glucose 1-phosphate <=> CDP-glucose. CTP + D-Glucose 1-phosphate <=> Diphosphate + CDP-glucose (R00956, EC 2.7.7.33). Catalysed by glucose-1-phosphate cytidylyltransferase: rfbF (LV780_13130).
UDP-glucose => UDP-6-sulfoquinovose. UDP-glucose + Sulfite <=> UDP-6-sulfoquinovose + H2O (R05775, EC 3.13.1.1). Catalysed by UDP-sulfoquinovose synthase: LV780_08665.
D-Mannose => D-Mannose 6-phosphate. Protein N(pi)-phospho-L-histidine + D-Mannose <=> Protein histidine + D-Mannose 6-phosphate (R02630, EC 2.7.1.191). Catalysed by mannose PTS system EIIA component: LV780_11755.
D-Fructose => D-Fructose 6-phosphate. ATP + D-Fructose <=> ADP + D-Fructose 6-phosphate (R00760, EC 2.7.1.4). Catalysed by fructokinase: LV780_10105.

Other genes on the map
LV780_11085: GDP-mannose 4,6-dehydratase [K12454; EC 5.1.3.10]

This pathway is Amino sugar and nucleotide sugar metabolism - Cereibacter azotoformans.
KEGG pathway cazt00520
Class: Metabolism > Glycan biosynthesis and metabolism

Modules complete in this genome
UDP-Glc biosynthesis, Glc => UDP-Glc (M00549)
UDP-GlcNAc biosynthesis, prokaryotes, Fru-6P => UDP-GlcNAc (M00909)
UDP-MurNAc biosynthesis, Fru-6P => UDP-MurNAc (M00995)
UDP-Xyl/L-Ara biosynthesis, UDP-Glc => UDP-Xyl => UDP-L-Ala (M00997)
UDP-GlcA/GalA biosynthesis, UDP-Glc => UDP-GlcA => UDP-GalA (M00999)
GDP-Man biosynthesis, Fru-6P => GDP-Man (M01000)
